Organism: Piprites chloris. Proteins placed by automatic annotation (unreviewed entries).

Sub-pathway: 5-phospho-alpha-D-ribose 1-diphosphate from D-ribose 5-phosphate (route I)
Step 1 of 1: ribose-phosphate diphosphokinase (EC 2.7.6.1). Genes: Prps2 (PIPCHL_R03003, A0A7L0JFY3)
  D-ribose 5-phosphate + ATP = 5-phospho-alpha-D-ribose 1-diphosphate + AMP + H(+) [RHEA:15609]

Pathway: 5-phospho-alpha-D-ribose 1-diphosphate biosynthesis (metabolic intermediate biosynthesis) in Piprites chloris.
